Organism: Porphyromonas macacae. Proteins placed by automatic annotation (unreviewed entries).

Other members. Genes: HQ47_01775 (A0A0A2E971)

Pathway: Fe-Mo cofactor biosynthesis (cofactor biosynthesis) in Porphyromonas macacae.
